Methylglyoxal degradation in Metarhizium acridum CQMa 102

Class: Secondary metabolite metabolism. Proteins placed by automatic annotation (unreviewed entries).

Sub-pathway: (R)-lactate from methylglyoxal
Step 1 of 2: lactoylglutathione lyase (EC 4.4.1.5). Genes: MAC_02674 (E9DYH7)
  (R)-S-lactoylglutathione = methylglyoxal + glutathione [RHEA:19069]
